Type III secretion system in Rivularia PCC 7116

Genome GCF_000316665.1 (Cyanobacteriota); 2 of 37 orthologous groups present.

- MltE, Lytic murein transglycosylase or regulatory protein (may contain LysM/invasin domain), includes type III secretion system proteins IagB/IpgF/YsaH (COG0741): RIV7116_RS00745 (WP_015116338.1, 746 aa)
- YopM, Type III secretion system effector YopM, contains leucine-rich repeats (COG4886): RIV7116_RS09245 (WP_015118030.1, 955 aa), RIV7116_RS09425 (WP_015118065.1, 344 aa), RIV7116_RS09440 (WP_015118068.1, 396 aa), RIV7116_RS10250 (WP_015118231.1, 245 aa), RIV7116_RS16305 (WP_015119397.1, 421 aa), RIV7116_RS16310 (WP_015119398.1, 216 aa), RIV7116_RS17980 (WP_015119728.1, 214 aa), RIV7116_RS17990 (WP_015119730.1, 211 aa), RIV7116_RS21885 (WP_015120500.1, 868 aa), RIV7116_RS22920 (WP_015120705.1, 989 aa), RIV7116_RS25210 (WP_015121157.1, 190 aa), RIV7116_RS37135 (WP_015121033.1, 982 aa)
Not found in this genome: FlgN (COG3418), LcrH (COG6021), LcrQ (COG6030), SctA (COG6009), SctB (COG6010), SctD (COG6011), SctE (COG5613), SctF (COG6012), SctG (COG3126), SctI (COG6013), SctJ (COG4669), SctK (COG6014), SctL (COG1317), SctN (COG1157), SctO (COG6015), SctP (COG6016), SctQ (COG1886), SctR (COG4790), SctS (COG4794), SctT (COG4791), SctU (COG4792), SctV (COG4789), SctW (COG6017), SycN (COG6023), TyeA (COG6024), YlqH (COG2257), YopE (COG6025), YopH (COG5599), YopP (COG6026), YopR (COG6028), YopT (COG6029), YscB (COG6020), YscE (COG6019), YscG (COG6018), YscX (COG6022)
